L-leucine degradation in Hyalella azteca

Class: Amino-acid degradation. Proteins placed by automatic annotation (unreviewed entries).

Sub-pathway: (S)-3-hydroxy-3-methylglutaryl-CoA from 3-isovaleryl-CoA
Step 1 of 3: isovaleryl-CoA dehydrogenase (EC 1.3.8.4); short-chain acyl-CoA dehydrogenase (EC 1.3.8.1). Genes: LOC108676151 (A0A8B7P0Y9)
  3-methylbutanoyl-CoA + oxidized [electron-transfer flavoprotein] + H(+) = 3-methylbut-2-enoyl-CoA + reduced [electron-transfer flavoprotein] [RHEA:12276]
  butanoyl-CoA + oxidized [electron-transfer flavoprotein] + H(+) = (2E)-butenoyl-CoA + reduced [electron-transfer flavoprotein] [RHEA:24004]
  hexanoyl-CoA + oxidized [electron-transfer flavoprotein] + H(+) = (2E)-hexenoyl-CoA + reduced [electron-transfer flavoprotein] [RHEA:43464]
  pentanoyl-CoA + oxidized [electron-transfer flavoprotein] + H(+) = (2E)-pentenoyl-CoA + reduced [electron-transfer flavoprotein] [RHEA:43456]
Step 1 of 3: isovaleryl-CoA dehydrogenase (EC 1.3.8.4); short-chain acyl-CoA dehydrogenase (EC 1.3.8.1). Genes: LOC108671477 (A0A8B7NLI7)
  3-methylbutanoyl-CoA + oxidized [electron-transfer flavoprotein] + H(+) = 3-methylbut-2-enoyl-CoA + reduced [electron-transfer flavoprotein] [RHEA:12276]
  pentanoyl-CoA + oxidized [electron-transfer flavoprotein] + H(+) = (2E)-pentenoyl-CoA + reduced [electron-transfer flavoprotein] [RHEA:43456]
  hexanoyl-CoA + oxidized [electron-transfer flavoprotein] + H(+) = (2E)-hexenoyl-CoA + reduced [electron-transfer flavoprotein] [RHEA:43464]
  butanoyl-CoA + oxidized [electron-transfer flavoprotein] + H(+) = (2E)-butenoyl-CoA + reduced [electron-transfer flavoprotein] [RHEA:24004]
Step 2 of 3: methylcrotonoyl-CoA carboxylase (EC 6.4.1.4). Genes: LOC108666188 (A0A8B7N5A7), LOC108682424 (A0A8B7PLL9)
  3-methylbut-2-enoyl-CoA + hydrogencarbonate + ATP = 3-methyl-(2E)-glutaconyl-CoA + ADP + phosphate + H(+) [RHEA:13589]
